Propanoyl-CoA degradation in Rickettsia conorii str. Malish 7

Class: Metabolic intermediate metabolism. Proteins placed by automatic annotation (unreviewed entries).

Sub-pathway: succinyl-CoA from propanoyl-CoA
Step 1 of 3: propionyl-CoA carboxylase (EC 6.4.1.3). Genes: pccA (RC0959, Q92H13)
  propanoyl-CoA + hydrogencarbonate + ATP = (S)-methylmalonyl-CoA + ADP + phosphate + H(+) [RHEA:23720]
